Cholesterol biosynthesis in Pongo abelii

Class: Steroid biosynthesis. Proteins placed by automatic annotation (unreviewed entries).

Member: Delta(14)-sterol reductase (EC 1.3.1.70). Genes: TM7SF2 (H2NCX3), LBR (A0A2J8U256)
  4,4-dimethyl-5alpha-cholesta-8,24-dien-3beta-ol + NADP(+) = 4,4-dimethyl-5alpha-cholesta-8,14,24-trien-3beta-ol + NADPH + H(+) [RHEA:18561]
  4,4-dimethyl-8,14-cholestadien-3beta-ol + NADPH + H(+) = 4,4-dimethyl-5alpha-cholest-8-en-3beta-ol + NADP(+) [RHEA:46812]
  5alpha-cholest-8,14-dien-3beta-ol + NADPH + H(+) = 5alpha-cholest-8-en-3beta-ol + NADP(+) [RHEA:46456]
Member: diphosphomevalonate decarboxylase (EC 4.1.1.33). Genes: MVD (H2NRR7)
  (R)-5-diphosphomevalonate + ATP = isopentenyl diphosphate + ADP + CO2 + phosphate [RHEA:23732]
Member: 7-dehydrocholesterol reductase (EC 1.3.1.21); cholesterol-5,6-oxide hydrolase (EC 3.3.2.11). Genes: DHCR7 (A0A8I5UNT6)
  cholesterol + NADP(+) = 7-dehydrocholesterol + NADPH + H(+) [RHEA:23984]
  7-dehydrodesmosterol + NADPH + H(+) = desmosterol + NADP(+) [RHEA:46740]
  5,6alpha-epoxy-5alpha-cholestan-3beta-ol + H2O = 5alpha-cholestane-3beta,5,6beta-triol [RHEA:11964]
  5,6beta-epoxy-5beta-cholestan-3beta-ol + H2O = 5alpha-cholestane-3beta,5,6beta-triol [RHEA:15113]
Member: 7-dehydrocholesterol reductase (EC 1.3.1.21); cholesterol-5,6-oxide hydrolase (EC 3.3.2.11). Genes: DKFZp468C1911 (Q5RCV4)
  cholesterol + NADP(+) = 7-dehydrocholesterol + NADPH + H(+) [RHEA:23984]
  7-dehydrodesmosterol + NADPH + H(+) = desmosterol + NADP(+) [RHEA:46740]
  5,6beta-epoxy-5beta-cholestan-3beta-ol + H2O = 5alpha-cholestane-3beta,5,6beta-triol [RHEA:15113]
  5,6alpha-epoxy-5alpha-cholestan-3beta-ol + H2O = 5alpha-cholestane-3beta,5,6beta-triol [RHEA:11964]
Member: Delta(14)-sterol reductase (EC 1.3.1.70). Genes: TM7SF2 (A0A2J8TZ43)
  5alpha-cholest-8,14-dien-3beta-ol + NADPH + H(+) = 5alpha-cholest-8-en-3beta-ol + NADP(+) [RHEA:46456]
  4,4-dimethyl-5alpha-cholesta-8,24-dien-3beta-ol + NADP(+) = 4,4-dimethyl-5alpha-cholesta-8,14,24-trien-3beta-ol + NADPH + H(+) [RHEA:18561]
  4,4-dimethyl-8,14-cholestadien-3beta-ol + NADPH + H(+) = 4,4-dimethyl-5alpha-cholest-8-en-3beta-ol + NADP(+) [RHEA:46812]
